# Homologous recombination - Anopheles funestus (African malaria mosquito)
KEGG pathway afun03440
Organism: Anopheles funestus (African malaria mosquito) (Eukaryotes > Animals > Insects > Diptera)
Genes are placed on KEGG's reference pathway by orthology. The organism may not use every step.
Class: Genetic Information Processing > Replication and repair

## Interactions and regulation (reference wiring, genes placed by orthology)
- Key: -> activation, -| inhibition, => induced expression, =| repressed expression, --- binding, -+- dissociation, ..> indirect effect, -/- lost interaction, ... state change.
- rad50 --- mre11

## Genes
- mtSSB (125764080): single-stranded DNA-binding protein, mitochondrial [K03111]
- rad50 (125761469): DNA repair protein RAD50 [K10866; EC 3.6.-.-]
- mre11 (125771147): double-strand break repair protein MRE11 [K10865]
- tefu (125765379): serine/threonine-protein kinase ATM [K04728; EC 2.7.11.1]
- Sem1 (125766566): 26S proteasome complex subunit SEM1 [K10881]
- RpA-70 (125763067): replication protein A 70 kDa DNA-binding subunit [K07466]
- RPA2 (125763266): replication protein A 32 kDa subunit [K10739]
- 125766660: uncharacterized protein LOC125766660 [K10740]
- spn-A (125764740): DNA repair protein RAD51 homolog A [K04482]
- 125762729: uncharacterized protein LOC125762729 isoform X1 [K10870]
- Rad51D (125769074): DNA repair protein RAD51 homolog 4 [K10871]
- Xrcc2 (125771572): DNA repair protein XRCC2 [K10879]
- 125762417: DNA repair protein XRCC3 [K10880]
- okr (125766317): DNA repair and recombination protein RAD54-like [K10875; EC 5.6.2.-]
- 125767616: DNA repair and recombination protein RAD54B-like [K10877; EC 5.6.2.-]
- PolD1 (125771736): DNA polymerase delta catalytic subunit [K02327; EC 2.7.7.7]
- PolD2 (125761762): DNA polymerase delta subunit 2 [K02328]
- PolD3 (125761203): DNA polymerase delta subunit 3 [K03504]
- 125764670: Bloom syndrome protein homolog isoform X1 [K10901; EC 5.6.2.4]
- Top3beta (125764955): DNA topoisomerase 3-beta [K03165; EC 5.6.2.1]
- Top3alpha (125766079): DNA topoisomerase 3-alpha [K03165; EC 5.6.2.1]
- mus81 (125763006): crossover junction endonuclease MUS81 [K08991; EC 3.1.22.-]
- mms4 (125765815): crossover junction endonuclease EME1 [K10882; EC 3.1.22.-]
